Organism: Anthoceros agrestis
Source: MapMan bin assignment (PLAZA 5.0)

Genes assigned to this bin (2):
- AagrBONN_evm.TU.Sc2ySwM_228.2278
- AagrBONN_evm.TU.Sc2ySwM_344.5094

MapMan bin: RNA processing > RNA modification > tRNA-derived fragment biogenesis > T2-type RNase (RNS)
Identifier: 16.5.11.1
Parent bin: RNA processing > RNA modification > tRNA-derived fragment biogenesis
